Biotin biosynthesis in Pacificitalea manganoxidans DY25

Genome GCF_002504165.1 (Alphaproteobacteria); 5 of 8 orthologous groups present.

- UbiE, Ubiquinone/menaquinone biosynthesis C-methylase UbiE/MenG (COG2226): CBW24_RS15190 (WP_088662861.1, 250 aa), CBW24_RS15495 (WP_088664119.1, 206 aa)
- CypX, Cytochrome P450 (COG2124; EC 1.14.14.46): CBW24_RS09480 (WP_097374190.1, 459 aa), CBW24_RS10695 (WP_232529727.1, 381 aa), CBW24_RS11260 (WP_097373639.1, 462 aa)
  a C2-C8-saturated long-chain fatty acyl-[ACP] + 2 reduced [flavodoxin] + 3 O2 = 6-carboxyhexanoyl-[ACP] + a fatty aldehyde + 2 oxidized [flavodoxin] + 3 H2O + 3 H(+)
- BioF, 7-keto-8-aminopelargonate synthetase (COG0156; EC 2.3.1.47): CBW24_RS10270 (WP_088661718.1, 426 aa)
  6-carboxyhexanoyl-[ACP] + L-alanine + H(+) = (8S)-8-amino-7-oxononanoate + holo-[ACP] + CO2
- BioA, Adenosylmethionine-8-amino-7-oxononanoate aminotransferase (COG0161; EC 2.6.1.62): CBW24_RS07585 (WP_088663976.1, 444 aa), CBW24_RS12220 (WP_097373758.1, 456 aa), CBW24_RS12520 (WP_097373790.1, 456 aa)
  (8S)-8-amino-7-oxononanoate + S-adenosyl-L-methionine = S-adenosyl-4-methylsulfanyl-2-oxobutanoate + (7R,8S)-7,8-diammoniononanoate
- BirA2, Biotin-protein ligase (COG0340; EC 6.3.4.15): CBW24_RS06650 (WP_232530243.1, 256 aa)
  biotin + L-lysyl-[protein] + ATP = N(6)-biotinyl-L-lysyl-[protein] + AMP + diphosphate + H(+)
Not found in this genome: BioW (COG1424), BioD (COG0132), BioB (COG0502)
